# Carbon fixation pathways in prokaryotes - Buttiauxella ferragutiae
KEGG pathway bft00720
Organism: Buttiauxella ferragutiae (Prokaryotes > Bacteria > Enterobacteria > Buttiauxella)
The steps and any description are KEGG's general ones. This genome's genes are matched to them by orthology.
Class: Metabolism > Energy metabolism

[Phosphate acetyltransferase-acetate kinase pathway, acetyl-CoA => acetate (module M00579, complete in this genome)]
1. Acetyl-CoA <=> Acetyl phosphate. Acetyl-CoA + Orthophosphate <=> CoA + Acetyl phosphate (R00230, EC 2.3.1.8). Catalysed by phosphate acetyltransferase: pta (MNO13_06865).
2. Acetyl phosphate <=> Acetate. ATP + Acetate <=> ADP + Acetyl phosphate (R00315, EC 2.7.2.1). Catalysed by acetate kinase: ackA (MNO13_06870).

[Reductive citrate cycle (Arnon-Buchanan cycle) (module M00173, partly present)]
1. Acetyl-CoA => Pyruvate. 2 Reduced ferredoxin + Acetyl-CoA + CO2 + 2 H+ <=> 2 Oxidized ferredoxin + Pyruvate + CoA (R01196, EC 1.2.7.1). Catalysed by pyruvate-ferredoxin/flavodoxin oxidoreductase: nifJ (MNO13_13160). Alternatively: Pyruvate + CoA + Oxidized flavodoxin <=> Acetyl-CoA + CO2 + Reduced flavodoxin (R10866, EC 1.2.8.1). Catalysed by pyruvate-ferredoxin/flavodoxin oxidoreductase: nifJ.
2. Pyruvate => Phosphoenolpyruvate. ATP + Pyruvate + H2O <=> AMP + Phosphoenolpyruvate + Orthophosphate (R00199, EC 2.7.9.2). Catalysed by pyruvate, water dikinase: ppsA (MNO13_14605).
3. Phosphoenolpyruvate => Oxaloacetate. Orthophosphate + Oxaloacetate <=> H2O + Phosphoenolpyruvate + CO2 (R00345, EC 4.1.1.31). Catalysed by phosphoenolpyruvate carboxylase: ppc (MNO13_23730).
4. Oxaloacetate => (S)-Malate. (S)-Malate + NAD+ <=> Oxaloacetate + NADH + H+ (R00342, EC 1.1.1.37). Catalysed by malate dehydrogenase: mdh (MNO13_02240).
5. (S)-Malate <=> Fumarate. (S)-Malate <=> Fumarate + H2O (R01082, EC 4.2.1.2). Catalysed by fumarate hydratase, class I: fumA (MNO13_03850), MNO13_04985, fumA (MNO13_13830); fumarate hydratase, class II: fumC (MNO13_13825); fumarate hydratase E: MNO13_03680.
6. Fumarate <=> Succinate. Quinone + Succinate <=> Hydroquinone + Fumarate (R02164, EC 1.3.5.1). Catalysed by succinate dehydrogenase flavoprotein subunit: sdhA (MNO13_07030); succinate dehydrogenase iron-sulfur subunit: MNO13_07035; succinate dehydrogenase cytochrome b subunit: sdhC (MNO13_07020); succinate dehydrogenase membrane anchor subunit: sdhD (MNO13_07025); succinate dehydrogenase flavoprotein subunit: frdA (MNO13_22180); succinate dehydrogenase iron-sulfur subunit: MNO13_22185; succinate dehydrogenase subunit C: frdC (MNO13_22190); succinate dehydrogenase subunit D: frdD (MNO13_22195). Alternatively: Succinate + NAD+ <=> Fumarate + NADH + H+ (R00402, EC 1.3.1.6). Catalysed by fumarate reductase (NADH): MNO13_03860.
7. Succinate => Succinyl-CoA. ATP + Succinate + CoA <=> ADP + Orthophosphate + Succinyl-CoA (R00405, EC 6.2.1.5). Catalysed by succinyl-CoA synthetase alpha subunit: sucD (MNO13_07055); succinyl-CoA synthetase beta subunit: sucC (MNO13_07050).
8. Succinyl-CoA => 2-Oxoglutarate. Reaction R01197. No gene is listed for this step.
9. 2-Oxoglutarate => Isocitrate. Isocitrate + NADP+ <=> 2-Oxoglutarate + CO2 + NADPH + H+ (R00267, EC 1.1.1.42). Catalysed by isocitrate dehydrogenase: icd (MNO13_15280).
10. Isocitrate => cis-Aconitate. Isocitrate <=> cis-Aconitate + H2O (R01900, EC 4.2.1.3). Catalysed by aconitate hydratase 2 / 2-methylisocitrate dehydratase: acnB (MNO13_20040); aconitate hydratase A / 2-methylisocitrate dehydratase: acnA (MNO13_11775).
11. cis-Aconitate => Citrate. Citrate <=> cis-Aconitate + H2O (R01325, EC 4.2.1.3). Catalysed by aconitate hydratase 2 / 2-methylisocitrate dehydratase: acnB; aconitate hydratase A / 2-methylisocitrate dehydratase: acnA.
12. Citrate => (3S)-Citryl-CoA. Reaction R01322. No gene is listed for this step.
13. (3S)-Citryl-CoA => Oxaloacetate + Acetyl-CoA. Reaction R00354. No gene is listed for this step.

[Further reactions]
* Acetyl-CoA => Malonyl-CoA. ATP + Acetyl-CoA + HCO3- <=> ADP + Orthophosphate + Malonyl-CoA (R00742, EC 6.4.1.2). Catalysed by acetyl-CoA carboxylase, biotin carboxylase subunit: accC (MNO13_02130); acetyl-CoA carboxylase carboxyl transferase subunit alpha: accA (MNO13_19715); acetyl-CoA carboxylase carboxyl transferase subunit beta: accD (MNO13_06775); acetyl-CoA carboxylase biotin carboxyl carrier protein: accB (MNO13_02135).
* Acetoacetyl-CoA => Acetyl-CoA. 2 Acetyl-CoA <=> CoA + Acetoacetyl-CoA (R00238, EC 2.3.1.9). Catalysed by acetyl-CoA C-acetyltransferase: MNO13_04160.
* CO2 => Formate. CO2 + Hydrogen <=> Formate (R12754, EC 1.17.98.5). Catalysed by formate dehydrogenase (hydrogenase) / hydrogen-dependent carbon dioxide reductase: fdhF (MNO13_00880), fdhF (MNO13_22680).
* 10-Formyltetrahydrofolate => 5,10-Methenyltetrahydrofolate. 5,10-Methenyltetrahydrofolate + H2O <=> 10-Formyltetrahydrofolate + H+ (R01655, EC 3.5.4.9). Catalysed by methylenetetrahydrofolate dehydrogenase (NADP+) / methenyltetrahydrofolate cyclohydrolase: folD (MNO13_18110).
* 5,10-Methenyltetrahydrofolate => 5,10-Methylenetetrahydrofolate. 5,10-Methylenetetrahydrofolate + NADP+ <=> 5,10-Methenyltetrahydrofolate + NADPH (R01220, EC 1.5.1.5). Catalysed by methylenetetrahydrofolate dehydrogenase (NADP+) / methenyltetrahydrofolate cyclohydrolase: folD.
* 5,10-Methylenetetrahydrofolate => 5-Methyltetrahydrofolate. 5-Methyltetrahydrofolate + NAD+ <=> 5,10-Methylenetetrahydrofolate + NADH + H+ (R07168, EC 1.5.1.54). Catalysed by methylenetetrahydrofolate reductase (NADH): metF (MNO13_23750).
* Acetate => Acetyl-CoA. ATP + Acetate + CoA <=> AMP + Diphosphate + Acetyl-CoA (R00235, EC 6.2.1.1). Catalysed by acetyl-CoA synthetase: acs (MNO13_22685).

[Modules complete in this genome]
* Phosphate acetyltransferase-acetate kinase pathway, acetyl-CoA => acetate (M00579)
